Fatty acid biosynthesis in Streptomyces spinoverrucosus

Class: Lipid metabolism. Proteins placed by automatic annotation (unreviewed entries).

Member: beta-ketoacyl-[acyl-carrier-protein] synthase III (EC 2.3.1.180). Genes: fabH4 (SSP24_09450, A0A4Y3VBU2), fabH1 (SSP24_53770, A0A4Y3VL18)
  malonyl-[ACP] + acetyl-CoA + H(+) = 3-oxobutanoyl-[ACP] + CO2 + CoA [RHEA:12080]
Member: 3-oxoacyl-[acyl-carrier-protein] reductase (EC 1.1.1.100). Genes: SSP24_20300 (A0A4Y3VDL2)
  a (3R)-hydroxyacyl-[ACP] + NADP(+) = a 3-oxoacyl-[ACP] + NADPH + H(+) [RHEA:17397]
Member: beta-ketoacyl-[acyl-carrier-protein] synthase I (EC 2.3.1.41); beta-ketoacyl-[acyl-carrier-protein] synthase II (EC 2.3.1.179). Genes: SSP24_53750 (A0A4Y3VPT5)
  a fatty acyl-[ACP] + malonyl-[ACP] + H(+) = a 3-oxoacyl-[ACP] + holo-[ACP] + CO2 [RHEA:22836]
  (9Z)-hexadecenoyl-[ACP] + malonyl-[ACP] + H(+) = 3-oxo-(11Z)-octadecenoyl-[ACP] + holo-[ACP] + CO2 [RHEA:55040]
Other members. Genes: acpP (SSP24_53760, A0A4Y3VPM8)
